One subsystem of EMBL GEMs Tepidibacter formicigenes DSM 15518, a genome-scale metabolic model of Tepidibacter formicigenes DSM 15518: 54 reactions and 51 genes.
The model file names no subsystems; reactions are grouped by the subsystem or pathway that their identifiers have in BiGG, VMH, KEGG or MetaCyc, so a group may be only a fragment of its pathway.

1. Acetyl-CoA:acetoacetyl-CoA transferase, EC 2.8.3.8
   Acetoacetate + Acetyl-CoA -> Acetoacetyl-CoA + Acetate  (cytosol)
   Genes: WP_072886586.1 and WP_072886587.1

2. N-Acetylneuraminate lyase, EC 4.1.3.3
   N-Acetylneuraminate -> N-Acetyl-D-mannosamine + Pyruvate  (cytosol)

3. N-acetyl-D-mannosamine kinase, EC 2.7.1.60
   N-Acetyl-D-mannosamine + ATP -> N-Acetyl-D-mannosamine 6-phosphate + ADP + H+  (cytosol)
   Genes: WP_072889197.1

4. N-acetylmannosamine 6-phosphate epimerase, EC 5.1.3.9
   N-Acetyl-D-mannosamine 6-phosphate <-> N-Acetyl-D-glucosamine 6-phosphate  (cytosol)

5. N-acetylglucosamine-6-phosphate deacetylase, EC 3.5.1.25
   N-Acetyl-D-glucosamine 6-phosphate + H2O -> Acetate + D-Glucosamine 6-phosphate  (cytosol)
   Genes: WP_072888866.1

6. Glucosamine-6-phosphate deaminase, EC 3.5.99.6
   D-Glucosamine 6-phosphate + H2O -> D-Fructose 6-phosphate + Ammonium  (cytosol)
   Genes: WP_072888867.1

7. D-fructose 6-phosphate phosphatase
   D-Fructose 6-phosphate + H2O -> D-Fructose + Phosphate  (cytosol)
   Genes: WP_072887529.1

8. Hexokinase (D-fructose:ATP), EC 2.7.1.4
   ATP + D-Fructose -> ADP + D-Fructose 6-phosphate + H+  (cytosol)
   Genes: WP_072887183.1

9. Mannose-6-phosphate isomerase, EC 5.3.1.8
   D-Mannose 6-phosphate <-> D-Fructose 6-phosphate  (cytosol)
   Genes: WP_072888570.1 or WP_084605665.1

10. Alcohol dehydrogenase (glycerol), EC 1.1.1.72
   D-Glyceraldehyde + H+ + NADH <-> Glycerol + NAD+  (cytosol)
   Genes: WP_072890832.1

11. Glycerol dehydrogenase, EC 1.1.1.6
   Glycerol + NAD+ -> Dihydroxyacetone + H+ + NADH  (cytosol)

12. Glycerol kinase, EC 2.7.1.30
   ATP + Glycerol -> ADP + Glycerol 3-phosphate + H+  (cytosol)
   Genes: WP_072888939.1

13. Glycerol-3-phosphate dehydrogenase (NADP), EC 1.1.1.94
   Glycerol 3-phosphate + NADP+ <-> Dihydroxyacetone phosphate + H+ + NADPH  (cytosol)
   Genes: WP_072886681.1

14. Tagatose-bisphosphate aldolase, EC 4.1.2.40
   D-Tagatose 1,6-biphosphate <-> Dihydroxyacetone phosphate + Glyceraldehyde 3-phosphate  (cytosol)

15. Glycerol-3-phosphatase, EC 3.1.3.21
   Glycerol 3-phosphate + H2O -> Glycerol + Phosphate  (cytosol)
   Genes: WP_072887529.1

16. Alcohol dehydrogenase (butanol), EC 1.1.1, 1.1.1.-
   NAD+ + Butanol <-> Butanal + H+ + NADH  (cytosol)
   Genes: WP_072890832.1

17. L-fucose isomerase, EC 5.3.1.3
   D Arabinose <-> D-Ribulose  (cytosol)
   Genes: WP_084605483.1

18. Arginine deiminase, EC 3.5.3.6
   L-Arginine + H2O -> L-Citrulline + Ammonium  (cytosol)
   Genes: WP_072886845.1 or WP_072889530.1

19. Acetyl-CoA:butyrate-CoA transferase, EC 2.8.3.8
   Acetyl-CoA + Butyrate (n-C4:0) -> Acetate + Butanoyl-CoA  (cytosol)
   Genes: WP_072886586.1 and WP_072886587.1

20. 3,5-cyclic-nucleotide phosphodiesterase
   H2O + Cyclic diguanosine monophosphate -> H+ + 5-Phosphoguanylyl(3->5)guanosine  (cytosol)
   Genes: WP_072887162.1 or WP_072887413.1 or WP_072887838.1 or WP_072888163.1 or WP_072888293.1 or WP_072889180.1 or WP_072889464.1 or WP_072889558.1

21. Deoxyribokinase, EC 2.7.1.15
   ATP + Deoxyribose -> 2-Deoxy-D-ribose 5-phosphate + ADP + H+  (cytosol)
   Genes: WP_072887656.1

22. Deoxyribose-phosphate aldolase, EC 4.1.2.4
   2-Deoxy-D-ribose 5-phosphate -> Acetaldehyde + Glyceraldehyde 3-phosphate  (cytosol)
   Genes: WP_072889848.1

23. Phosphopentomutase 2 (deoxyribose), EC 5.4.2.7
   2-Deoxy-D-ribose 1-phosphate <-> 2-Deoxy-D-ribose 5-phosphate  (cytosol)
   Genes: WP_072887001.1

24. Beta-fructofuranosidase, EC 3.2.1.26
   H2O + Sucrose 6-phosphate -> D-Fructose + D-Glucose 6-phosphate  (cytosol)
   Genes: WP_072887182.1 or WP_072888130.1

25. Phosphoglucomutase, EC 5.4.2.5
   D-Glucose 1-phosphate <-> D-Glucose 6-phosphate  (cytosol)
   Genes: WP_072887817.1

26. Galactitol-1-phosphate dehydrogenase, EC 1.1.1.251, 1.1.1.
   Galactitol 1-phosphate + NAD+ <-> H+ + NADH + D-Tagatose 6-phosphate  (cytosol)

27. Phosphofructokinase, EC 2.7.1.56
   ATP + D-Tagatose 6-phosphate -> ADP + H+ + D-Tagatose 1,6-biphosphate  (cytosol)
   Genes: WP_072886507.1

28. 3-hydroxyadipyl-CoA dehydrogenase (NAD+), EC 1.1.1.35
   (3S)-3-Hydroxyadipyl-CoA + NAD+ <-> H+ + NADH + 3-Oxoadipyl-CoA  (cytosol)

29. Hydroxypyruvate reductase (NADH), EC 1.1.1.81
   H+ + Hydroxypyruvate + NADH -> (R)-Glycerate + NAD+  (cytosol)
   Genes: WP_072886473.1

30. Acetyl-CoA:hexanoate-CoA transferase, EC 2.8.3.8
   Acetyl-CoA + Hexanoate (n-C6:0) -> Acetate + Hexanoyl-CoA (n-C6:0CoA)  (cytosol)
   Genes: WP_072886586.1 and WP_072886587.1

31. Lacaldehyde reductase (S-propane-1,2-diol forming), EC 1.1.1.77
   H+ + L-Lactaldehyde + NADH <-> (S)-Propane-1,2-diol + NAD+  (cytosol)
   Genes: WP_072886364.1

32. Maltodextrin glucosidase (maltoheptaose), EC 3.2.1.20
   H2O + Maltoheptaose -> D-Glucose + Maltohexaose  (cytosol)
   Genes: WP_072886614.1

33. Maltodextrin glucosidase (maltohexaose), EC 3.2.1.20
   H2O + Maltohexaose -> D-Glucose + Maltopentaose  (cytosol)
   Genes: WP_072886614.1

34. Maltodextrin glucosidase (maltopentaose), EC 3.2.1.74
   H2O + Maltopentaose -> D-Glucose + Maltotetraose  (cytosol)
   Genes: WP_072886614.1

35. Maltodextrin glucosidase (maltotetraose)
   H2O + Maltotetraose -> D-Glucose + Maltotriose  (cytosol)
   Genes: WP_072886614.1

36. Maltodextrin glucosidase (maltotriose), EC 3.2.1.20
   H2O + Maltotriose -> D-Glucose + Maltose  (cytosol)
   Genes: WP_072886614.1

37. Methylmalonyl-CoA mutase, EC 5.4.99.2
   Succinyl-CoA -> (R)-Methylmalonyl-CoA  (cytosol)
   Genes: WP_072889944.1 and WP_072889946.1

38. Methylmalonyl-CoA epimerase, EC 5.1.99.1
   (R)-Methylmalonyl-CoA <-> (S)-Methylmalonyl-CoA  (cytosol)
   Genes: WP_072889940.1

39. 2-Oxobutanoate formate lyase, EC 2.3.1.54
   2-Oxobutanoate + CoA -> Formate + Propanoyl-CoA  (cytosol)
   Genes: WP_072888404.1 or (WP_072886526.1 and WP_072886528.1) or (WP_072888402.1 and WP_072888404.1)

40. Pyruvate synthase
   2-Oxobutanoate + CoA + Ferredoxin (oxidized form 4:2) <-> CO2 + H+ + Propanoyl-CoA + Ferredoxin (reduced form 4:2)  (cytosol)
   Genes: WP_072889570.1 and WP_072889572.1 and WP_072889574.1 and WP_072889576.1

41. 4-methyl-2-oxopentaoate dehydrogenase (ferredoxin)
   4-Methyl-2-oxopentanoate + CoA + Ferredoxin (oxidized form 4:2) <-> CO2 + H+ + Isovaleryl-CoA + Ferredoxin (reduced form 4:2)  (cytosol)
   Genes: WP_072889570.1 and WP_072889572.1 and WP_072889574.1 and WP_072889576.1

42. 3-methyl-2-oxobutanoate dehydrogenase (ferredoxin)
   3-Methyl-2-oxobutanoate + CoA + Ferredoxin (oxidized form 4:2) <-> CO2 + H+ + Isobutyryl-CoA + Ferredoxin (reduced form 4:2)  (cytosol)
   Genes: WP_072889570.1 and WP_072889572.1 and WP_072889574.1 and WP_072889576.1

43. 3-methyl-2-oxopentanoate dehydrogenase (ferredoxin)
   (S)-3-Methyl-2-oxopentanoate + CoA + Ferredoxin (oxidized form 4:2) <-> CO2 + H+ + 2-Methylbutanoyl-CoA + Ferredoxin (reduced form 4:2)  (cytosol)
   Genes: WP_072889570.1 and WP_072889572.1 and WP_072889574.1 and WP_072889576.1

44. Phosphate acetyltransferase, EC 2.3.1.8
   Phosphate + Propanoyl-CoA -> CoA + Propanoyl phosphate  (cytosol)

45. Propionate kinase, EC 2.7.2.15
   ADP + Propanoyl phosphate <-> ATP + Propionate (n-C3:0)  (cytosol)
   Genes: WP_072887084.1

46. Acetate-CoA ligase (ADP-forming), EC 6.2.1.13
   ATP + CoA + Propionate (n-C3:0) -> ADP + Phosphate + Propanoyl-CoA  (cytosol)

47. Phosphomannomutase, EC 5.4.2.8
   D-Mannose 1-phosphate <-> D-Mannose 6-phosphate  (cytosol)
   Genes: WP_072889249.1 or WP_084605707.1

48. Mannose 6-phosphate phosphatase
   H2O + D-Mannose 6-phosphate -> D-Mannose + Phosphate  (cytosol)
   Genes: WP_072887529.1

49. Phosphopentomutase, EC 5.4.2, 5.4.2.2, 5.4.2.7
   Alpha-D-Ribose 1-phosphate <-> Alpha-D-Ribose 5-phosphate  (cytosol)
   Genes: WP_072887001.1

50. Ribose 5-phosphate phosphatase
   H2O + Alpha-D-Ribose 5-phosphate -> Phosphate + D-Ribose  (cytosol)
   Genes: WP_072887529.1

51. Ribokinase, EC 2.7.1.15
   ATP + D-Ribose -> ADP + H+ + Alpha-D-Ribose 5-phosphate  (cytosol)
   Genes: WP_072887656.1 or WP_072889524.1

52. Sucrose hydrolyzing enzyme, EC 3.2.1.48
   H2O + Sucrose -> D-Fructose + D-Glucose  (cytosol)
   Genes: WP_072886614.1 or WP_072888130.1

53. Trehalose-6-phosphate hydrolase, EC 3.2.1.93
   H2O + Alpha,alpha'-Trehalose 6-phosphate -> D-Glucose 6-phosphate + D-Glucose  (cytosol)
   Genes: WP_072886614.1

54. UDPglucose 4-epimerase, EC 5.1.3.2
   UDPglucose <-> UDPgalactose  (cytosol)
   Genes: WP_072888568.1 or WP_072889241.1 or WP_072889502.1

Subsystem: Alternate Carbon Metabolism